RNA polymerase in Syntrophothermus lipocalidus DSM 12680

Genome GCF_000092405.1 (Clostridia); 9 of 16 orthologous groups present.

- RpoA, DNA-directed RNA polymerase, alpha subunit/40 kD subunit (COG0202): SLIP_RS10935 (WP_013176351.1, 315 aa)
- RpoB, DNA-directed RNA polymerase, beta subunit/140 kD subunit (COG0085): SLIP_RS11120 (WP_013176388.1, 1139 aa)
- RpoC, DNA-directed RNA polymerase, beta' subunit/160 kD subunit (COG0086): SLIP_RS11115 (WP_013176387.1, 1152 aa)
- RpoD, DNA-directed RNA polymerase, sigma subunit (sigma70/sigma32) (COG0568): SLIP_RS08050 (WP_013175781.1, 361 aa)
- RpoE, DNA-directed RNA polymerase specialized sigma subunit, sigma24 family (COG1595): SLIP_RS00600 (WP_013174320.1, 82 aa), SLIP_RS06980 (WP_013175575.1, 199 aa), SLIP_RS09730 (WP_013176118.1, 193 aa), SLIP_RS11185 (WP_013176397.1, 217 aa)
- RpoE, DNA-directed RNA polymerase, delta subunit (COG3343): SLIP_RS11510 (WP_013176459.1, 70 aa)
- RpoN, DNA-directed RNA polymerase specialized sigma subunit, sigma54 homolog (COG1508): SLIP_RS09200 (WP_013176010.1, 461 aa)
- RpoZ, DNA-directed RNA polymerase, subunit K/omega (COG1758): SLIP_RS04215 (WP_013175037.1, 65 aa)
- FliA, DNA-directed RNA polymerase specialized sigma subunit (COG1191): SLIP_RS02895 (WP_013174780.1, 240 aa), SLIP_RS04845 (WP_013175163.1, 258 aa)
Not found in this genome: RpoEps (COG5503), RpoF (COG1460), RPB5 (COG2012), RPB7 (COG1095), RPB9 (COG1594), RPB11 (COG1761), RPC10 (COG1996)
